Propanoate degradation in Nonomuraea turkmeniaca

Class: Organic acid metabolism. Proteins placed by automatic annotation (unreviewed entries).

Member: aconitate hydratase (EC 4.2.1.3). Genes: acnA (ETD86_08340, A0A5S4FRG6)
  citrate = D-threo-isocitrate [RHEA:10336]
Member: 3-isopropylmalate dehydratase (EC 4.2.1.33). Genes: leuC (ETD86_14870, A0A5S4FLU9)
  (2R,3S)-3-isopropylmalate = (2S)-2-isopropylmalate [RHEA:32287]
